Organism: Methylogaea oryzae E10, genome GCF_019669985.1 (Gammaproteobacteria); 7 of 8 orthologous groups of one pathway present.

- UbiE, Ubiquinone/menaquinone biosynthesis C-methylase UbiE/MenG (COG2226): K5607_RS02925 (WP_221048139.1, 309 aa), K5607_RS03195 (WP_221048172.1, 347 aa), K5607_RS05660 (WP_221048460.1, 222 aa), K5607_RS06225 (WP_173586037.1, 244 aa), K5607_RS06390 (WP_221048565.1, 219 aa), K5607_RS07030 (WP_156302351.1, 468 aa), K5607_RS07645 (WP_221048697.1, 221 aa), K5607_RS07895 (WP_221048732.1, 272 aa), K5607_RS08040 (WP_221048752.1, 2648 aa), K5607_RS08675 (WP_082411591.1, 243 aa), K5607_RS09755 (WP_221046898.1, 6647 aa), K5607_RS09775 (WP_221046902.1, 4858 aa), K5607_RS09780 (WP_221046903.1, 3159 aa), K5607_RS15095 (WP_054773982.1, 206 aa), K5607_RS15420 (WP_221047540.1, 265 aa), K5607_RS15505 (WP_221047548.1, 249 aa)
- CypX, Cytochrome P450 (COG2124; EC 1.14.14.46): K5607_RS05735 (WP_221048474.1, 442 aa), K5607_RS09825 (WP_221046909.1, 441 aa), K5607_RS09830 (WP_221046910.1, 439 aa), K5607_RS09855 (WP_221046914.1, 448 aa), K5607_RS09895 (WP_156302362.1, 446 aa), K5607_RS09925 (WP_221046923.1, 461 aa), K5607_RS09930 (WP_281427750.1, 428 aa), K5607_RS15635 (WP_221047564.1, 398 aa)
  a C2-C8-saturated long-chain fatty acyl-[ACP] + 2 reduced [flavodoxin] + 3 O2 = 6-carboxyhexanoyl-[ACP] + a fatty aldehyde + 2 oxidized [flavodoxin] + 3 H2O + 3 H(+)
- BioF, 7-keto-8-aminopelargonate synthetase (COG0156; EC 2.3.1.47): K5607_RS15430 (WP_221047542.1, 385 aa)
  6-carboxyhexanoyl-[ACP] + L-alanine + H(+) = (8S)-8-amino-7-oxononanoate + holo-[ACP] + CO2
- BioA, Adenosylmethionine-8-amino-7-oxononanoate aminotransferase (COG0161; EC 2.6.1.62): K5607_RS14145 (WP_221047394.1, 481 aa)
  (8S)-8-amino-7-oxononanoate + S-adenosyl-L-methionine = S-adenosyl-4-methylsulfanyl-2-oxobutanoate + (7R,8S)-7,8-diammoniononanoate
- BioD, Dethiobiotin synthetase (COG0132; EC 6.3.3.3): K5607_RS16020 (WP_221047608.1, 224 aa)
  (7R,8S)-7,8-diammoniononanoate + CO2 + ATP = (4R,5S)-dethiobiotin + ADP + phosphate + 3 H(+)
- BioB, Biotin synthase (COG0502; EC 2.8.1.6): K5607_RS15435 (WP_221047543.1, 339 aa)
  (4R,5S)-dethiobiotin + (sulfur carrier)-SH + 2 reduced [2Fe-2S]-[ferredoxin] + 2 S-adenosyl-L-methionine = (sulfur carrier)-H + biotin + 2 5'-deoxyadenosine + 2 L-methionine + 2 oxidized [2Fe-2S]-[ferredoxin]
- BirA2, Biotin-protein ligase (COG0340; EC 6.3.4.15): K5607_RS11090 (WP_246598839.1, 342 aa)
  biotin + L-lysyl-[protein] + ATP = N(6)-biotinyl-L-lysyl-[protein] + AMP + diphosphate + H(+)
Not found in this genome: BioW (COG1424)

Pathway or system: Biotin biosynthesis.
